Organism: Psychroserpens ponticola MSW6, genome GCF_023556315.2 (Bacteroidota); 10 of 12 orthologous groups of one pathway present.

- MetL1, Aspartate kinase (COG0527; EC 2.7.2.4): MUN68_RS00060 (WP_249996298.1, 416 aa), MUN68_RS09935 (WP_249996712.1, 815 aa)
- Asd, Aspartate-semialdehyde dehydrogenase (COG0136; EC 1.2.1.11): MUN68_RS17145 (WP_249996914.1, 329 aa)
- DapA, 4-hydroxy-tetrahydrodipicolinate synthase (COG0329; EC 4.3.3.7): MUN68_RS10600 (WP_249996567.1, 292 aa)
- DapB, 4-hydroxy-tetrahydrodipicolinate reductase (COG0289; EC 1.17.1.8): MUN68_RS03560 (WP_249995346.1, 233 aa)
- DapD, Tetrahydrodipicolinate N-succinyltransferase (COG2171; EC 2.3.1.117): MUN68_RS05730 (WP_249995706.1, 271 aa)
- AbgB, N-acetyldiaminopimelate deacetylase (COG1473; EC 3.5.1.47): MUN68_RS05445 (WP_249995653.1, 423 aa)
- DapF, Diaminopimelate epimerase (COG0253; EC 5.1.1.7): MUN68_RS04865 (WP_249995539.1, 257 aa)
- LysA, Diaminopimelate decarboxylase (COG0019; EC 4.1.1.20): MUN68_RS04380 (WP_249995502.1, 401 aa)
- LysX, LysW-2-aminoadipate ligase (COG0189; EC 6.3.2.43): MUN68_RS07110 (WP_249994383.1, 345 aa), MUN68_RS09640 (WP_249997095.1, 302 aa), MUN68_RS15510 (WP_249993234.1, 291 aa)
- Saccharopine reductase, EC 1.5.1.10 (COG1748): MUN68_RS15180 (WP_249993354.1, 454 aa)
Not found in this genome: ARO8 (COG1167), Lys2b (COG3320)

Pathway or system: Lysine biosynthesis.
